Glutamate metabolism in Porticoccus hydrocarbonoclasticus MCTG13d
Subsystem of EMBL GEMs Porticoccus hydrocarbonoclasticus MCTG13d, a genome-scale metabolic model of Porticoccus hydrocarbonoclasticus MCTG13d. It holds 6 reactions and 8 genes.
The model file names no subsystems; reactions are grouped by the subsystem or pathway that their identifiers have in BiGG, VMH, KEGG or MetaCyc, so a group may be only a fragment of its pathway.

1. Glutamine synthetase (GLNS), EC 6.3.1.2
   ATP + L-Glutamate + Ammonium -> ADP + L-Glutamine + H+ + Phosphate  (cytosol)
   Genes: glnA

2. Glutaminase (GLUN), EC 6.3.5.5
   L-Glutamine + H2O -> L-Glutamate + Ammonium  (cytosol)
   Genes: pabB

3. Glutamate dehydrogenase  NAD (GLUDxi), EC 1.4.1.4
   L-Glutamate + H2O + NAD+ -> 2-Oxoglutarate + H+ + NADH + Ammonium  (cytosol)
   Genes: U740_RS10100

4. Glutamate dehydrogenase (NADP) (GLUDy), EC 1.4.1.4
   L-Glutamate + H2O + NADP+ <-> 2-Oxoglutarate + H+ + NADPH + Ammonium  (cytosol)
   Genes: WP_051921502.1

5. Glutamate synthase  NADH2 (GLUSx), EC 1.4.1.14
   2-Oxoglutarate + L-Glutamine + H+ + NADH -> 2 L-Glutamate + NAD+  (cytosol)
   Genes: U740_RS10430 and WP_051921485.1

6. Glutamate synthase (NADPH) (GLUSy), EC 1.4.1.13
   2-Oxoglutarate + L-Glutamine + H+ + NADPH -> 2 L-Glutamate + NADP+  (cytosol)
   Genes: U740_RS00585 and gltB

Genes: glnA, U740_RS10100, WP_051921502.1, pabB, U740_RS10430, WP_051921485.1, U740_RS00585, gltB